# Bacterial chemotaxis - Sinomonas atrocyanea
KEGG pathway satk02030
Organism: Sinomonas atrocyanea (Prokaryotes > Bacteria > Actinomycetota > Sinomonas)
Derived from the reference map by orthology, which does not show that the pathway is active here.
Class: Cellular Processes > Cell motility

Interactions and regulation (reference wiring, genes placed by orthology)
* The complex of SA2016_0738 [fliN] + SA2016_0737 [fliM] + SA2016_0721 [fliG] acts indirectly on the complex of SA2016_0732 [motA] + SA2016_0733 [motB].
* D-Ribose activates SA2016_0152 [rbsB]/SA2016_1505 [rbsB].

Genes
* SA2016_0152: Periplasmic binding protein/LacI transcriptional regulator [K10439]
* SA2016_1505: Monosaccharide ABC transporter substrate-binding protein, CUT2 family [K10439]
* SA2016_0721: hypothetical protein [K02410]
* SA2016_0737: hypothetical protein [K02416]
* SA2016_0738: Flagellar motor switch protein FliN [K02417]
* SA2016_0732: flagellar motor protein MotA [K02556]
* SA2016_0733: hypothetical protein [K02557]
